Histidine biosynthesis in Ktedonosporobacter rubrisoli SCAWS-G2

Genome GCF_004208415.1 (Chloroflexota); 9 of 11 orthologous groups present.

- PrsA, Phosphoribosylpyrophosphate synthetase (COG0462; EC 2.7.6.1): EPA93_RS24840 (WP_129890088.1, 314 aa), EPA93_RS33770 (WP_129891739.1, 312 aa)
- HisG, ATP phosphoribosyltransferase (COG0040; EC 2.4.2.17): EPA93_RS18800 (WP_165423240.1, 359 aa)
- HisI1, Phosphoribosyl-AMP cyclohydrolase (COG0139; EC 3.5.4.19): EPA93_RS47355 (WP_129894244.1, 319 aa)
- HisA, Phosphoribosylformimino-5-aminoimidazole carboxamide ribonucleotide (ProFAR) isomerase (COG0106; EC 5.3.1.16): EPA93_RS18785 (WP_242527441.1, 243 aa)
- HisF, Imidazole glycerol-phosphate, synthase subunit (COG0107; EC 4.3.2.10): EPA93_RS18780 (WP_129888982.1, 255 aa)
- HisH, Imidazole glycerol-phosphate synthase, glutamine amidotransferase subunit (COG0118; EC 4.3.2.10): EPA93_RS18790 (WP_129888983.1, 202 aa)
- HisB1/GmhB, Histidinol phosphatase, HAD superfamily (COG0241; EC 3.1.3.15): EPA93_RS12850 (WP_129887909.1, 186 aa), EPA93_RS20975 (WP_207229608.1, 225 aa), EPA93_RS25250 (WP_165423382.1, 214 aa)
- HIS2, Histidinol phosphatase, PHP family (COG1387; EC 3.1.3.15): EPA93_RS20620 (WP_129889324.1, 258 aa), EPA93_RS35850 (WP_129892121.1, 587 aa)
- HisD, Histidinol dehydrogenase (COG0141; EC 1.1.1.23): EPA93_RS37440 (WP_129892419.1, 440 aa)
Not found in this genome: HisI2 (COG0140), HisB2 (COG0131)
